Organism: Sulfurovum lithotrophicum. Proteins placed by automatic annotation (unreviewed entries).

Sub-pathway: L-leucine from 3-methyl-2-oxobutanoate
Step 1 of 4: 2-isopropylmalate synthase (EC 2.3.3.13). Genes: leuA (YH65_02200, A0A7U4RQ45)
  3-methyl-2-oxobutanoate + acetyl-CoA + H2O = (2S)-2-isopropylmalate + CoA + H(+) [RHEA:21524]
Step 2 of 4: 3-isopropylmalate dehydratase (EC 4.2.1.33). Genes: leuC (YH65_01290, A0A7U4LZS9), leuD (YH65_03435, A0A7U4M0D5)
  (2R,3S)-3-isopropylmalate = (2S)-2-isopropylmalate [RHEA:32287]
Step 3 of 4: 3-isopropylmalate dehydrogenase (EC 1.1.1.85). Genes: leuB (YH65_03440, A0A7U4M0D9)
  (2R,3S)-3-isopropylmalate + NAD(+) = 4-methyl-2-oxopentanoate + CO2 + NADH [RHEA:32271]
Step 4 of 4: branched-chain-amino-acid transaminase (EC 2.6.1.42). Genes: ilvE (YH65_09835, A0A7U4M2H8)
  L-leucine + 2-oxoglutarate = 4-methyl-2-oxopentanoate + L-glutamate [RHEA:18321]
  L-valine + 2-oxoglutarate = 3-methyl-2-oxobutanoate + L-glutamate [RHEA:24813]
  L-isoleucine + 2-oxoglutarate = (S)-3-methyl-2-oxopentanoate + L-glutamate [RHEA:24801]

Pathway: L-leucine biosynthesis (amino-acid biosynthesis) in Sulfurovum lithotrophicum.
